Lipid metabolism > sphingolipid biosynthesis > ceramide glucosyltransferase (GCS)
Petunia axillaris, MapMan bin assignment (PLAZA 5.0)

Identifier: 5.4.12
Parent bin: Lipid metabolism > sphingolipid biosynthesis

Genes assigned to this bin (1):
- Peaxi162Scf00665g00340
